# Nicotinate and nicotinamide metabolism - Roseateles sp. DAIF2
KEGG pathway kia00760
Organism: Roseateles sp. DAIF2 (Prokaryotes > Bacteria > Betaproteobacteria > Roseateles)
Genes are placed on KEGG's reference pathway by orthology. The organism may not use every step.
Class: Metabolism > Metabolism of cofactors and vitamins

NAD biosynthesis, aspartate => quinolinate => NAD (module M00115, complete in this genome)
Step 1: L-Aspartate => Iminoaspartate. L-Aspartate + Oxygen <=> Iminoaspartate + Hydrogen peroxide (R00481, EC 1.4.3.16). Catalysed by L-aspartate oxidase: nadB (G8A07_18835).
Step 2: Iminoaspartate => Quinolinate. Quinolinate + 2 H2O + Orthophosphate <=> Iminoaspartate + Glycerone phosphate (R04292, EC 2.5.1.72). Catalysed by quinolinate synthase: nadA (G8A07_18820).
Step 3: Quinolinate => Nicotinate D-ribonucleotide. Nicotinate D-ribonucleotide + Diphosphate + CO2 <=> Quinolinate + 5-Phospho-alpha-D-ribose 1-diphosphate (R03348, EC 2.4.2.19). Catalysed by nicotinate-nucleotide pyrophosphorylase (carboxylating): G8A07_01535.
Step 4: Nicotinate D-ribonucleotide <=> Deamino-NAD+. ATP + Nicotinate D-ribonucleotide <=> Diphosphate + Deamino-NAD+ (R03005, EC 2.7.7.18). Catalysed by nicotinate-nucleotide adenylyltransferase: nadD (G8A07_19070).
Step 5: Deamino-NAD+ => NAD+. ATP + Deamino-NAD+ + L-Glutamine + H2O <=> AMP + Diphosphate + NAD+ + L-Glutamate (R00257, EC 6.3.5.1). Catalysed by NAD+ synthase (glutamine-hydrolysing): G8A07_19925.

Further reactions
  Succinate semialdehyde => Succinate. Succinate semialdehyde + NAD+ + H2O <=> Succinate + NADH + H+ (R00713, EC 1.2.1.16). Catalysed by succinate-semialdehyde dehydrogenase / glutarate-semialdehyde dehydrogenase: G8A07_09080.
  Succinate semialdehyde => Succinate. Succinate semialdehyde + NADP+ + H2O <=> Succinate + NADPH + H+ (R00714, EC 1.2.1.16, 1.2.1.79). Catalysed by succinate-semialdehyde dehydrogenase / glutarate-semialdehyde dehydrogenase: G8A07_09080.
  Nicotinate D-ribonucleotide <=> Nicotinate. Nicotinate D-ribonucleotide + Diphosphate + ADP + Orthophosphate <=> Nicotinate + 5-Phospho-alpha-D-ribose 1-diphosphate + ATP + H2O + H+ (R01724, EC 6.3.4.21). Catalysed by nicotinate phosphoribosyltransferase: pncB (G8A07_18540).
  Nicotinate D-ribonucleotide => Nicotinate D-ribonucleoside. Nicotinate D-ribonucleotide + H2O <=> Nicotinate D-ribonucleoside + Orthophosphate (R03346, EC 3.1.3.5). Catalysed by 5'-nucleotidase: G8A07_05885, G8A07_16310, G8A07_21530; 5'/3'-nucleotidase: surE (G8A07_17095), G8A07_26175.
  Nicotinate D-ribonucleoside <=> Nicotinate. Nicotinate D-ribonucleoside + Orthophosphate <=> Nicotinate + alpha-D-Ribose 1-phosphate + H+ (R02295, EC 2.4.2.1). Catalysed by purine-nucleoside phosphorylase: G8A07_16890.
  Deamino-NAD+ => Nicotinate D-ribonucleotide. Deamino-NAD+ + H2O <=> AMP + Nicotinate D-ribonucleotide (R03004, EC 3.6.1.22). Catalysed by NAD+ diphosphatase: nudC (G8A07_21740).
  NAD+ => Nicotinamide D-ribonucleotide. NAD+ + H2O <=> AMP + Nicotinamide D-ribonucleotide (R00103, EC 3.6.1.22). Catalysed by NAD+ diphosphatase: nudC.
  Nicotinamide D-ribonucleotide <=> NAD+. ATP + Nicotinamide D-ribonucleotide <=> Diphosphate + NAD+ (R00137, EC 2.7.7.18). Catalysed by nicotinate-nucleotide adenylyltransferase: nadD.
  NAD+ => NADP+. ATP + NAD+ <=> ADP + NADP+ (R00104, EC 2.7.1.23). Catalysed by NAD+ kinase: G8A07_22500.
  NAD+ <=> NADP+. NADPH + NAD+ + H+ <=> NADP+ + NADH + H+ (R13176, EC 7.1.1.1). Catalysed by proton-translocating NAD(P)+ transhydrogenase subunit alpha: G8A07_25925, G8A07_25930; proton-translocating NAD(P)+ transhydrogenase subunit beta: G8A07_25920.
  Nicotinamide D-ribonucleotide => Nicotinate D-ribonucleotide. Nicotinamide D-ribonucleotide + H2O <=> Nicotinate D-ribonucleotide + Ammonia (R02322, EC 3.5.1.42). Catalysed by nicotinamide-nucleotide amidase: G8A07_27065.
  Nicotinamide D-ribonucleotide => Nicotinamide-beta-riboside. Nicotinamide D-ribonucleotide + H2O <=> Nicotinamide-beta-riboside + Orthophosphate (R02323, EC 3.1.3.5). Catalysed by 5'-nucleotidase: G8A07_05885, G8A07_16310, G8A07_21530; 5'/3'-nucleotidase: surE, G8A07_26175.
  Nicotinamide-beta-riboside <=> Nicotinamide. Nicotinamide-beta-riboside + Orthophosphate <=> Nicotinamide + alpha-D-Ribose 1-phosphate (R02294, EC 2.4.2.1). Catalysed by purine-nucleoside phosphorylase: G8A07_16890.

Modules complete in this genome
  NAD biosynthesis, aspartate => quinolinate => NAD (M00115)
